Phosphatidylethanolamine biosynthesis in Schistosoma bovis

Class: Phospholipid metabolism. Proteins placed by automatic annotation (unreviewed entries).

Other members. Genes: DC041_0002785 (A0A430Q594)
